MapMan bin: Cytoskeleton organisation > microfilament network > actin polymerisation > villin actin-crosslinking factor
Species: Brassica napus
Database: MapMan bin assignment (PLAZA 5.0)
Identifier: 20.2.2.5
Parent bin: Cytoskeleton organisation > microfilament network > actin polymerisation

Genes assigned to this bin (24):
- A03p12890
- C04p02960
- A09p51900
- C06p17860
- A10p14740
- C04p30930
- A08p19390
- C03p27920
- A09p50300
- C02p14370
- A03p23400
- A01p07990
- C03p88850
- C09p49150
- A05p02500
- C02p14360
- A02p08600
- C03p15040
- C08p32830
- C04p21020
- C01p08900
- A03p59510
- A05p15560
- C07p57520
